# Carbapenem biosynthesis - Ahniella affigens
KEGG pathway xba00332
Organism: Ahniella affigens (Prokaryotes > Bacteria > other Gammaproteobacteria > Ahniella)
Derived from the reference map by orthology, which does not show that the pathway is active here.
Class: Metabolism > Biosynthesis of other secondary metabolites

Reactions:
L-Glutamate => L-Glutamyl 5-phosphate. ATP + L-Glutamate <=> ADP + L-Glutamyl 5-phosphate (R00239, EC 2.7.2.11). Catalysed by glutamate 5-kinase: proB (C7S18_15390).
L-Glutamyl 5-phosphate => L-Glutamate 5-semialdehyde. L-Glutamate 5-semialdehyde + Orthophosphate + NADP+ <=> L-Glutamyl 5-phosphate + NADPH + H+ (R03313, EC 1.2.1.41). Catalysed by glutamate-5-semialdehyde dehydrogenase: C7S18_15385.
